Clusters of the STRING functional association network
Organism: Acinetobacter gerneri
Each line gives the genes, then the name.

F960_02169; F960_02170; F960_02171; F960_02117; F960_02118 -> RDD family, and Bacterial regulatory proteins, tetR family
F960_00723; F960_00724; F960_00725; F960_00727; F960_03978; F960_03979; F960_03980 -> Mixed, incl. LOG family, and CorA, cytoplasmic domain
F960_04342; F960_01837; F960_03051; F960_02057; F960_02058; F960_04146; F960_00232; F960_00231; F960_00230; F960_00229; F960_00228; F960_02191; F960_02192; F960_04253; F960_04252; F960_04251; F960_04248; F960_04247; F960_01734; F960_01736; F960_02989; F960_02988; F960_01406; F960_00649; F960_03787; F960_02136; F960_01617; F960_00734; F960_00735; F960_04009; F960_03543; F960_03544; F960_02725; F960_00463 -> Mostly uncharacterized, incl. Sulfuric ester hydrolase activity, and C-type lectin fold
F960_01837; F960_03051; F960_02057; F960_02058; F960_04146; F960_00232; F960_00231; F960_00230; F960_00229; F960_00228; F960_02191; F960_02192; F960_04248; F960_04247; F960_02989; F960_02988; F960_01406; F960_03787; F960_04009; F960_03543; F960_03544; F960_02725; F960_00463 -> Mostly uncharacterized, incl. Yjdj-type Gcn5-related N-acetyltransferase, and Aldo/keto reductase family
F960_01837; F960_04146; F960_04248; F960_04247; F960_02989; F960_02988; F960_01406; F960_04009; F960_03544; F960_02725; F960_00463 -> Mixed, incl. Aldo/keto reductase family, and Protein of unknown function DUF3472
F960_01837; F960_04146; F960_04009; F960_03544; F960_02725; F960_00463 -> Mixed, incl. methylated-DNA-[protein]-cysteine S-methyltransferase activity, and DNA dealkylation
F960_00232; F960_00231; F960_00230; F960_00229; F960_00228 -> Yjdj-type Gcn5-related N-acetyltransferase, and Response to pH
F960_04342; F960_04253; F960_04252; F960_04251; F960_01734; F960_01736; F960_00649; F960_02136; F960_01617; F960_00734; F960_00735 -> Mixed, incl. Sulfuric ester hydrolase activity, and C-type lectin fold
F960_04252; F960_04251; F960_02136; F960_00734; F960_00735 -> Arylsulfatase activity, and C-type lectin fold
F960_00954; F960_00952; F960_00626; F960_03089; F960_03088; F960_02770; F960_03864; F960_03840; F960_03839; F960_03838; F960_03837; F960_03835; F960_01801; F960_04257; F960_04256; F960_04254; F960_02342; F960_02341; F960_00663; F960_00662; F960_02920; F960_02921; F960_02812; F960_02813; F960_02814; F960_03710 -> Mixed, incl. Sugar transporter, conserved site, and SEC-C motif
F960_00954; F960_00952; F960_02770; F960_03864; F960_03840; F960_03839; F960_03838; F960_03837; F960_03835; F960_01801; F960_04257; F960_04256; F960_04254; F960_02342; F960_02341; F960_02920; F960_02921; F960_03710 -> Mixed, incl. Sugar transporter, conserved site, and SEC-C motif
F960_00954; F960_00952; F960_02770; F960_03864; F960_01801; F960_04257; F960_04256; F960_04254; F960_02342; F960_02341; F960_02920; F960_02921; F960_03710 -> Mixed, incl. Sugar transporter, conserved site, and Sulphur transport
F960_00954; F960_00952; F960_02770; F960_02342; F960_02341; F960_03710 -> Sugar transporter, conserved site, and Amidohydrolase
F960_02025; F960_00217; F960_02116; F960_00737; F960_03975; F960_00484 -> Mixed, incl. FAD binding domain, and Fatty acid hydroxylase
F960_03840; F960_03839; F960_03838; F960_03837; F960_03835 -> Mixed, incl. SEC-C motif, and Fatty acid ligase activity
F960_03089; F960_03088; F960_02812; F960_02813; F960_02814 -> Mixed, incl. Esterase/lipase, and Protein of unknown function DUF2946
F960_01578; F960_01577; F960_01576; F960_03582; F960_03583; F960_03584; F960_03403; F960_03400; F960_03399; F960_03393; F960_03392; F960_03391; F960_03390; F960_03642; F960_03643; F960_03644 -> Mixed, incl. Iron storage, and Electron transporter, transferring electrons within the cyclic electron transport pathway of photosynthesis activity
F960_01578; F960_01577; F960_01576; F960_03582; F960_03583; F960_03584; F960_03390; F960_03642; F960_03643; F960_03644 -> Mixed, incl. Iron storage, and Electron transporter, transferring electrons within the cyclic electron transport pathway of photosynthesis activity
F960_03582; F960_03390; F960_03642; F960_03643; F960_03644 -> Iron storage, and Response to iron ion
F960_03403; F960_03400; F960_03399; F960_03393; F960_03392; F960_03391 -> Mixed, incl. PepSY-associated TM region, and Sulfite exporter TauE/SafE
F960_04206; F960_04205; F960_02286; htpX; F960_02284; F960_02217; F960_02216; lon; F960_02214; F960_02213; rlmH; F960_02211; F960_02028; F960_03164; F960_03165; F960_02318; F960_02317; F960_02315; F960_02314; F960_02313; F960_00978; F960_00977; F960_00697; trmL; F960_00710; F960_03981; F960_03982; F960_00413; F960_00375; F960_03381; F960_03380; F960_03379; F960_03690 -> Mixed, incl. Glyoxalase/Bleomycin resistance protein/Dihydroxybiphenyl dioxygenase, and Peptidase family M48
F960_04206; F960_04205; F960_02286; htpX; F960_02284; F960_02217; F960_02216; lon; F960_02214; F960_02028; F960_03164; F960_03165; F960_02318; F960_02317; F960_02315; F960_02314; F960_02313; F960_00710; F960_00413; F960_00375 -> Mixed, incl. Glyoxalase/Bleomycin resistance protein/Dihydroxybiphenyl dioxygenase, and Peptidase family M48
F960_04206; F960_04205; F960_02286; htpX; F960_02284; F960_02217; F960_02216; lon; F960_02214; F960_02028; F960_00710; F960_00413; F960_00375 -> Mixed, incl. Glyoxalase/Bleomycin resistance protein/Dihydroxybiphenyl dioxygenase, and Stress response
F960_02286; htpX; F960_02284; F960_02217; F960_02216; lon; F960_02214 -> Mixed, incl. POT family, and Lon protease
F960_04206; F960_04205; F960_02028; F960_00710; F960_00413; F960_00375 -> Glyoxalase/Bleomycin resistance protein/Dioxygenase superfamily, and Zinc finger, SWIM-type
F960_02318; F960_02317; F960_02315; F960_02314; F960_02313 -> Mixed, incl. WYL domain, and GTP binding domain
F960_02275; truA; F960_00589; F960_00588; F960_03893; ybeY; F960_03891; miaB; F960_03889; F960_03888; hfq; miaA; F960_00758; pcnB; F960_00424; pnp; rsmH; rne; F960_02346 -> Mixed, incl. S1 domain, and Endoribonuclease activity
F960_02213; rlmH; F960_02211; F960_00978; F960_00977; F960_00697; trmL; F960_03981; F960_03982; F960_03381; F960_03380; F960_03379; F960_03690 -> Mixed, incl. Pirin, C-terminal domain, and Alpha/beta knot methyltransferases
F960_02213; rlmH; F960_02211; F960_00978; F960_00977; F960_00697; trmL; F960_03690 -> Mixed, incl. Pirin, C-terminal domain, and Alpha/beta knot methyltransferases
F960_03893; ybeY; F960_03891; miaB; F960_03889; F960_03888; hfq; miaA; F960_00758; pcnB; F960_00424; pnp; rne -> Mixed, incl. S1 domain, and Endoribonuclease activity
hfq; miaA; F960_00758; pcnB; F960_00424; pnp; rne -> Mixed, incl. Ribonuclease E/G, and RNA repair
F960_03185; F960_03075; F960_03074; F960_02052; F960_03617; F960_03618; F960_01764; F960_01763; F960_01762; F960_01760; F960_01759; F960_01758; F960_01757; F960_01756; F960_01755; F960_04188; F960_00981; F960_00980; F960_00979; F960_00407; F960_04103; F960_04104; F960_03470; F960_03435; F960_00571; F960_02411 -> Mostly uncharacterized, incl. Site of DNA damage, and RNA ligase activity
F960_03185; F960_03075; F960_03074; F960_02052; F960_03617; F960_03618; F960_01764; F960_01763; F960_01762; F960_01760; F960_00981; F960_00980; F960_00979; F960_00407; F960_04103; F960_04104; F960_03470; F960_03435; F960_00571; F960_02411 -> Mixed, incl. Site of DNA damage, and RNA ligase activity
F960_03185; F960_03074; F960_02052; F960_03618; F960_01760; F960_00981; F960_00980; F960_00979; F960_00407; F960_04103; F960_04104; F960_03470; F960_03435; F960_00571; F960_02411 -> Mixed, incl. Site of DNA damage, and Thylakoid
F960_03074; F960_03618; F960_01760; F960_00407; F960_03470; F960_03435; F960_00571 -> Mixed, incl. Site of DNA damage, and Macro domain
F960_01759; F960_01758; F960_01757; F960_01756; F960_01755; F960_04188 -> Mixed, incl. Response to oxygen-containing compound, and Major Facilitator Superfamily
F960_00339; F960_03070; F960_03069; F960_03068; F960_03067; F960_03066; F960_00234; F960_00233; F960_00795; F960_00669; F960_00668; F960_00667; F960_02837; F960_00388; F960_00387; F960_00386; F960_00385; F960_04079; F960_04086; F960_03647; F960_03648; F960_03649; F960_00512; F960_00511; F960_00510; lgt; F960_00508 -> Mostly uncharacterized, incl. TPM domain, and Proteasome complex
F960_00234; F960_00233; F960_00669; F960_00668; F960_00667; F960_00388; F960_00387; F960_00386; F960_00385; F960_03647; F960_03648; F960_03649; F960_00512; F960_00511; F960_00510; lgt; F960_00508 -> Mixed, incl. TPM domain, and Lipoprotein metabolic process
F960_00234; F960_00233; F960_00669; F960_00668; F960_00667; F960_00388; F960_00387; F960_00386; F960_00385; F960_03647; F960_03648; F960_03649 -> Mixed, incl. TPM domain, and SGNH hydrolase-type esterase domain
F960_00388; F960_00387; F960_00386; F960_00385; F960_03647; F960_03648; F960_03649 -> Mixed, incl. TPM domain, and Six-bladed beta-propeller, TolB-like
